One subsystem of Lactobacillus namurensis DSM 19117 (Tjmoutinho/Lactobacillus), a genome-scale metabolic model of Levilactobacillus namurensis DSM 19117: 12 reactions and 11 genes.
The model file names no subsystems; reactions are grouped by the subsystem or pathway that their identifiers have in BiGG, VMH, KEGG or MetaCyc, so a group may be only a fragment of its pathway.

reaction | equation | compartment | EC | gene rule | PMID
ATP:NAD+ 2'-phosphotransferase | ATP + NAD ⇌ NADP + ADP + H+ | cytosol | 2.7.1.23 | 1423773_._3_._peg_._179 | -
Nicotinate D-ribonucleotide phosphohydrolase | H2O + Nicotinate ribonucleotide → Phosphate + Nicotinate D-ribonucleoside | cytosol | 3.1.3.5 | 1423773_._3_._peg_._1110 or 1423773_._3_._peg_._1111 | -
Nicotinate D-ribonucleoside:orthophosphate ribosyltransferase | Phosphate + Nicotinate D-ribonucleoside ⇌ H+ + Niacin + Ribose 1-phosphate | cytosol | 2.4.2.1 | 1423773_._3_._peg_._335 | -
Nicotinate D-ribonucleotide:diphosphate phosphoribosyltransferase | PPi + Nicotinate ribonucleotide ⇌ PRPP + Niacin | cytosol | 2.4.2.11 | 1423773_._3_._peg_._1728 | -
Nicotinate-nucleotide:pyrophosphate phosphoribosyltransferase (carboxylating) | H+ + PRPP + Quinolinate → CO2 + PPi + Nicotinate ribonucleotide | cytosol | 2.4.2.19 | 1423773_._3_._peg_._926 or 1423773_._3_._peg_._316 | -
ATP:nicotinamide-nucleotide adenylyltransferase | ATP + Nicotinate ribonucleotide ⇌ PPi + Deamido-NAD | cytosol | 2.7.7.1, 2.7.7.18 | 1423773_._3_._peg_._602 or 1423773_._3_._peg_._602 | -
deamido-NAD+:ammonia ligase (AMP-forming) | ATP + NH3 + Deamido-NAD → NAD + PPi + AMP + 2 H+ | cytosol | 6.3.1.5, 6.3.5.1 | 1423773_._3_._peg_._1727 | -
N-Ribosylnicotinamide:orthophosphate ribosyltransferase | Phosphate + N-Ribosylnicotinamide ⇌ H+ + Nicotinamide + Ribose 1-phosphate | cytosol | 2.4.2.1 | 1423773_._3_._peg_._335 | -
Nicotinamide amidohydrolase | H2O + Nicotinamide → NH3 + Niacin | cytosol | 3.5.1.19, 3.5.1.4 | 1423773_._3_._peg_._651 | -
Nicotinamide ribonucleotide phosphohydrolase | H2O + Nicotinamide ribonucleotide → Phosphate + N-Ribosylnicotinamide | cytosol | 3.1.3.5 | 1423773_._3_._peg_._1110 or 1423773_._3_._peg_._1111 | -
ATP:N-ribosylnicotinamide 5'-phosphotransferase | ATP + N-Ribosylnicotinamide ⇌ ADP + H+ + Nicotinamide ribonucleotide | cytosol | 2.7.1.22 | 1423773_._3_._peg_._2042 | -
ATP:nicotinamide-nucleotide adenylyltransferase | ATP + Nicotinamide ribonucleotide ⇌ NAD + PPi | cytosol | 2.7.7.1, 2.7.7.18 | 1423773_._3_._peg_._602 | -

Genes: 1423773_._3_._peg_._1110, 1423773_._3_._peg_._1111, 1423773_._3_._peg_._926, 1423773_._3_._peg_._316, 1423773_._3_._peg_._651, 1423773_._3_._peg_._602, 1423773_._3_._peg_._335, 1423773_._3_._peg_._1728, 1423773_._3_._peg_._2042, 1423773_._3_._peg_._179, 1423773_._3_._peg_._1727

Subsystem: Nicotinate and nicotinamide metabolism